A KEGG organism pathway
Organism: Quercus suber (cork oak) (Eukaryotes > Plants > Eudicots > Beech family)
Projected from a reference pathway through KEGG orthologs, so not all of it need apply to this organism.

Reactions
* Paragloboside => IV4Gala-nLc4-Cer. UDP-D-galactose + Paragloboside <=> UDP + IV4Gala-nLc4-Cer (R11375, EC 2.4.1.228). Catalysed by lactosylceramide 4-alpha-galactosyltransferase: 112013126, 112031691, 112031696, 112031697, 112031698, 112031710, 112035503.

Name of this pathway: Glycosphingolipid biosynthesis - lacto and neolacto series - Quercus suber (cork oak)
KEGG pathway qsu00601
Class: Metabolism > Glycan biosynthesis and metabolism
